Organism: Montanilutibacter psychrotolerans. Proteins placed by automatic annotation (unreviewed entries).

Sub-pathway: chorismate from D-erythrose 4-phosphate and phosphoenolpyruvate
Step 2 of 7: 3-dehydroquinate synthase (EC 4.2.3.4). Genes: aroB (EER27_00870, A0A3M8T491)
  7-phospho-2-dehydro-3-deoxy-D-arabino-heptonate = 3-dehydroquinate + phosphate [RHEA:21968]
Step 3 of 7: 3-dehydroquinate dehydratase (EC 4.2.1.10). Genes: aroQ (EER27_15240, A0A3M8SSR3)
  3-dehydroquinate = 3-dehydroshikimate + H2O [RHEA:21096]
Step 4 of 7: shikimate dehydrogenase (NADP(+)) (EC 1.1.1.25). Genes: aroE (EER27_10690, A0A3M8SRA6)
  shikimate + NADP(+) = 3-dehydroshikimate + NADPH + H(+) [RHEA:17737]
Step 5 of 7: shikimate kinase (EC 2.7.1.71). Genes: aroK (EER27_00875, A0A3M8SXC2)
  shikimate + ATP = 3-phosphoshikimate + ADP + H(+) [RHEA:13121]
Step 6 of 7: 3-phosphoshikimate 1-carboxyvinyltransferase (EC 2.5.1.19). Genes: aroA (EER27_12030, A0A3M8SX08)
  3-phosphoshikimate + phosphoenolpyruvate = 5-O-(1-carboxyvinyl)-3-phosphoshikimate + phosphate [RHEA:21256]
Step 7 of 7: chorismate synthase (EC 4.2.3.5). Genes: aroC (EER27_05220, A0A3M8SV24)
  5-O-(1-carboxyvinyl)-3-phosphoshikimate = chorismate + phosphate [RHEA:21020]

Pathway: chorismate biosynthesis (metabolic intermediate biosynthesis) in Montanilutibacter psychrotolerans.
